Pathway: C5-Branched dibasic acid metabolism - Geomonas subterranea
KEGG pathway gsub00660
Organism: Geomonas subterranea (Prokaryotes > Bacteria > Thermodesulfobacteriota > Geomonas)
Genes are placed on KEGG's reference pathway by orthology. The organism may not use every step.
Class: Metabolism > Carbohydrate metabolism

[Isoleucine biosynthesis, pyruvate => 2-oxobutanoate (module M00535, partly present)]
(1) Pyruvate => (R)-2-Methylmalate. Reaction R07399. No gene is listed for this step.
(2) (R)-2-Methylmalate <=> 2-Methylmaleate. (R)-2-Methylmalate <=> 2-Methylmaleate + H2O (R03896, EC 4.2.1.35). Catalysed by 3-isopropylmalate/(R)-2-methylmalate dehydratase large subunit: KP001_08325; 3-isopropylmalate/(R)-2-methylmalate dehydratase small subunit: KP001_08320.
(3) 2-Methylmaleate <=> D-erythro-3-Methylmalate. 2-Methylmaleate + H2O <=> D-erythro-3-Methylmalate (R03898, EC 4.2.1.35). Catalysed by 3-isopropylmalate/(R)-2-methylmalate dehydratase large subunit: KP001_08325; 3-isopropylmalate/(R)-2-methylmalate dehydratase small subunit: KP001_08320.
(4) D-erythro-3-Methylmalate <=> 2-Oxobutanoate. 2-Oxobutanoate + CO2 + NADH + H+ <=> D-erythro-3-Methylmalate + NAD+ (R00994, EC 1.1.1.85). Catalysed by 3-isopropylmalate dehydrogenase: leuB (KP001_20505).

[Further reactions]
* Pyruvate => (S)-2-Acetolactate. (S)-2-Acetolactate + CO2 <=> 2 Pyruvate (R00226, EC 2.2.1.6). Catalysed by acetolactate synthase I/II/III large subunit: ilvB (KP001_08380); acetolactate synthase I/III small subunit: ilvN (KP001_08375).
* Itaconate <=> Itaconyl-CoA. ATP + Itaconate + CoA <=> ADP + Orthophosphate + Itaconyl-CoA (R02404, EC 6.2.1.5). Catalysed by succinyl-CoA synthetase alpha subunit: sucD (KP001_02035), sucD (KP001_11065), sucD (KP001_15170); succinyl-CoA synthetase beta subunit: sucC (KP001_02030), sucC (KP001_11070), sucC (KP001_15165).
* (3S)-Citramalyl-CoA <=> Itaconyl-CoA. (3S)-Citramalyl-CoA <=> Itaconyl-CoA + H2O (R02491, EC 4.2.1.56). Catalysed by itaconyl-CoA hydratase: KP001_12705.
